Organism: Hippocampus comes. Proteins placed by automatic annotation (unreviewed entries).

Member. Genes: ENSHCOG00000003855.1 (A0A3Q2XG10), ENSHCOG00000016979.1 (A0A3Q2Y7Q1)
  1D-myo-inositol 3,4-bisphosphate + H2O = 1D-myo-inositol 3-phosphate + phosphate [RHEA:43388]
  1D-myo-inositol 1,3,4-trisphosphate + H2O = 1D-myo-inositol 1,3-bisphosphate + phosphate [RHEA:43392]
Member. Genes: ENSHCOG00000016979.1 (A0A3Q2Z3M4)
  1D-myo-inositol 1,3,4-trisphosphate + H2O = 1D-myo-inositol 1,3-bisphosphate + phosphate [RHEA:43392]
  1D-myo-inositol 3,4-bisphosphate + H2O = 1D-myo-inositol 3-phosphate + phosphate [RHEA:43388]

Pathway: phosphatidylinositol signaling pathway (signal transduction) in Hippocampus comes.
